# RNA biosynthesis > DNA-dependent RNA polymerase (Pol) complexes > Pol I-V shared regulatory components > subunit 5

Organism: Chara braunii
Source: MapMan bin assignment (PLAZA 5.0)

Genes assigned to this bin (2):
- CBR_g12259
- CBR_g74217

Identifier: 15.1.6.3
Parent bin: RNA biosynthesis > DNA-dependent RNA polymerase (Pol) complexes > Pol I-V shared regulatory components
